A KEGG organism pathway
Organism: Propithecus coquereli (Coquerel's sifaka) (Eukaryotes > Animals > Mammals > Primates)
Derived from the reference map by orthology, which does not show that the pathway is active here.

[Interactions and regulation (reference wiring, genes placed by orthology)]
* Leukotriene B4/8(S)-HETE activates PPARA by phosphorylation.
* 9-cis-Retinoic acid activates RXRA/RXRB/RXRG by phosphorylation.
* The complex of PPARA + RXRA/RXRB/RXRG induces expression of HMGCS2/HMGCS1, APOA1, APOA2, APOC3, APOA5, PLTP, ME1/ME3, SCD5/SCD, FADS2, CYP7A1, CYP8B1, NR1H3, DBI, FABP1, SLC27A4/SLC27A1, LPL, ACSL3 group (ACSL3, ACSL1, ACSL4, ACSL6, ACSL5, ACSBG2, ACSBG1), EHHADH, ACAA1, SCP2, ACOX3/ACOX1/ACOX2, CPT1A/CPT1B/CPT1C, CPT2, ACADM, ANGPTL4 and UCP1.
* The complex of PPARD + RXRA/RXRB/RXRG induces expression of FABP3, CPT1A/CPT1B/CPT1C, ACADL, LPL, ACOX3/ACOX1/ACOX2, ANGPTL4, UCP1, ILK and PDPK1.
* 9(S)-HODE/13(S)-HODE activates PPARG by phosphorylation.
* The complex of PPARG + RXRA/RXRB/RXRG induces expression of SCD5/SCD, NR1H3, CYP27A1, SLC27A4/SLC27A1, CD36, LPL, OLR1, ACSL3 group, CPT1A/CPT1B/CPT1C, ANGPTL4, PLIN1 group (PLIN1, PLIN2, PLIN4, PLIN5), FABP4, ADIPOQ, SORBS1, MMP1, UCP1, PCK2/PCK1, AQP7 and GK/GK2/105806951 [glpK].

[Genes]
* ME1 (105805348): NADP-dependent malic enzyme isoform X1 [K00029; EC 1.1.1.40]
* ACOX2 (105805735): peroxisomal acyl-coenzyme A oxidase 2 isoform X1 [K10214; EC 1.17.99.3]
* GK (105805751): glycerol kinase [K00864; EC 2.7.1.30]
* CYP8B1 (105806025): 7-alpha-hydroxycholest-4-en-3-one 12-alpha-hydroxylase [K07431; EC 1.14.14.139]
* SCP2 (105806341): LOW QUALITY PROTEIN: non-specific lipid-transfer protein [K08764; EC 2.3.1.176]
* CPT2 (105806351): carnitine O-palmitoyltransferase 2, mitochondrial [K08766; EC 2.3.1.21]
* RXRG (105806416): retinoic acid receptor RXR-gamma isoform X1 [K08526]
* APOA2 (105806451): apolipoprotein A-II [K08758]
* SLC27A4 (105806655): long-chain fatty acid transport protein 4 [K08745; EC 6.2.1.-]
* 105806951: glycerol kinase [K00864; EC 2.7.1.30]
* PLTP (105807160): phospholipid transfer protein [K08761]
* ADIPOQ (105807279): adiponectin [K07296]
* ANGPTL4 (105807924): angiopoietin-related protein 4 [K08767]
* ME3 (105808250): NADP-dependent malic enzyme, mitochondrial [K00029; EC 1.1.1.40]
* EHHADH (105808288): peroxisomal bifunctional enzyme [K07514; EC 4.2.1.17, 1.1.1.35, 5.3.3.8]
* FABP3 (105808634): fatty acid-binding protein, heart [K08752]
* ACSL3 (105808735): long-chain-fatty-acid--CoA ligase 3 [K01897; EC 6.2.1.3]
* CYP27A1 (105808833): sterol 26-hydroxylase, mitochondrial [K00488; EC 1.14.15.15]
* CPT1C (105809371): carnitine O-palmitoyltransferase 1, brain isoform isoform X1 [K19524; EC 2.3.1.21]
* HMGCS2 (105809615): hydroxymethylglutaryl-CoA synthase, mitochondrial [K01641; EC 2.3.3.10]
* PLIN1 (105809847): perilipin-1 [K08768]
* FABP7 (105809913): fatty acid-binding protein, brain [K08756]
* ACSL1 (105810102): long-chain-fatty-acid--CoA ligase 1 isoform X1 [K01897; EC 6.2.1.3]
* FABP1 (105810253): fatty acid-binding protein, liver [K08750]
* DBI (105810647): acyl-CoA-binding protein isoform X1 [K08762]
* FABP6 (105810771): gastrotropin [K08755]
* SLC27A6 (105810976): long-chain fatty acid transport protein 6 [K08749]
* NR1H3 (105811098): oxysterols receptor LXR-alpha isoform X1 [K08536]
* ACSL4 (105811184): long-chain-fatty-acid--CoA ligase 4 isoform X1 [K01897; EC 6.2.1.3]
* FABP2 (105811244): fatty acid-binding protein, intestinal [K08751]
* ACSBG2 (105811850): long-chain-fatty-acid--CoA ligase ACSBG2 [K15013; EC 6.2.1.3]
* PLIN4 (105811925): perilipin-4 [K20254]
* PLIN5 (105811929): perilipin-5 [K20255]
* PPARD (105812246): peroxisome proliferator-activated receptor delta [K04504]
* SCD5 (105812643): stearoyl-CoA desaturase 5 [K00507; EC 1.14.19.1]
* GK2 (105812674): glycerol kinase 2 [K00864; EC 2.7.1.30]
* PCK2 (105812744): phosphoenolpyruvate carboxykinase [GTP], mitochondrial [K01596; EC 4.1.1.32]
* PDPK1 (105813132): 3-phosphoinositide-dependent protein kinase 1 [K06276; EC 2.7.11.1]
* CPT1B (105813938): carnitine O-palmitoyltransferase 1, muscle isoform [K19523; EC 2.3.1.21]
* SLC27A2 (105814500): very long-chain acyl-CoA synthetase [K08746; EC 6.2.1.-, 6.2.1.3]
* CD36 (105815203): platelet glycoprotein 4 isoform X1 [K06259]
* ACSBG1 (105816459): long-chain-fatty-acid--CoA ligase ACSBG1 isoform X1 [K15013; EC 6.2.1.3]
* OLR1 (105816666): oxidized low-density lipoprotein receptor 1 [K08763]
* SLC27A1 (105818201): long-chain fatty acid transport protein 1 [K08745; EC 6.2.1.-]
* ILK (105818382): integrin-linked protein kinase [K06272; EC 2.7.11.1]
* SORBS1 (105818479): sorbin and SH3 domain-containing protein 1 isoform X1 [K06086]
* UCP1 (105818700): mitochondrial brown fat uncoupling protein 1 [K08769]
* ACOX3 (105818917): peroxisomal acyl-coenzyme A oxidase 3 [K00232; EC 1.3.3.6]
* PPARG (105819019): peroxisome proliferator-activated receptor gamma [K08530]
* PPARA (105819376): peroxisome proliferator-activated receptor alpha isoform X1 [K07294]
* SLC27A5 (105819607): bile acyl-CoA synthetase isoform X1 [K08748; EC 6.2.1.7]
* AQP7 (105819887): aquaporin-7 [K08771]
* PCK1 (105820091): phosphoenolpyruvate carboxykinase, cytosolic [GTP] [K01596; EC 4.1.1.32]
* ACSL6 (105821014): long-chain-fatty-acid--CoA ligase 6 isoform X1 [K01897; EC 6.2.1.3]
* APOC3 (105821589): apolipoprotein C-III [K08759]
* APOA5 (105821595): apolipoprotein A-V isoform X1 [K09025]
* APOA1 (105821609): apolipoprotein A-I [K08757]
* RXRB (105821673): retinoic acid receptor RXR-beta isoform X1 [K08525]
* MMP1 (105822159): interstitial collagenase [K01388; EC 3.4.24.7]
* ACADM (105823860): medium-chain specific acyl-CoA dehydrogenase, mitochondrial [K00249; EC 1.3.8.7]
* ACADL (105823951): long-chain specific acyl-CoA dehydrogenase, mitochondrial [K00255; EC 1.3.8.8]
* CYP7A1 (105824071): cholesterol 7-alpha-monooxygenase [K00489; EC 1.14.14.23]
* SCD (105824323): acyl-CoA desaturase [K00507; EC 1.14.19.1]
* ACOX1 (105824705): peroxisomal acyl-coenzyme A oxidase 1 [K00232; EC 1.3.3.6]
* FADS2 (105825053): fatty acid desaturase 2 [K10226; EC 1.14.19.3]
* LPL (105825267): lipoprotein lipase [K01059; EC 3.1.1.34]
* FABP5 (105825415): fatty acid-binding protein, epidermal [K08754]
* FABP4 (105825425): fatty acid-binding protein, adipocyte [K08753]
* ACSL5 (105826000): long-chain-fatty-acid--CoA ligase 5 [K01897; EC 6.2.1.3]
* RXRA (105826705): retinoic acid receptor RXR-alpha [K08524]
* HMGCS1 (105826764): hydroxymethylglutaryl-CoA synthase, cytoplasmic [K01641; EC 2.3.3.10]
* CPT1A (105826795): LOW QUALITY PROTEIN: carnitine O-palmitoyltransferase 1, liver isoform [K08765; EC 2.3.1.21]
* PLIN2 (105827012): perilipin-2 isoform X1 [K17284]
* ACAA1 (105827598): 3-ketoacyl-CoA thiolase, peroxisomal [K07513; EC 2.3.1.16]

[Compounds on the reference map, across all species]
Leukotriene B4; 13(S)-HODE; 9(S)-HODE; 8(S)-HETE; 9-cis-Retinoic acid

This pathway is PPAR signaling pathway - Propithecus coquereli (Coquerel's sifaka).
KEGG pathway pcoq03320
Class: Organismal Systems > Endocrine system

Peroxisome proliferator-activated receptors (PPARs) are nuclear hormone receptors that are activated by fatty acids and their derivatives. PPAR has three subtypes (PPARalpha, beta/delta, and gamma) showing different expression patterns in vertebrates. Each of them is encoded in a separate gene and binds fatty acids and eicosanoids. PPARalpha plays a role in the clearance of circulating or cellular lipids via the regulation of gene expression involved in lipid metabolism in liver and skeletal muscle. PPARbeta/delta is involved in lipid oxidation and cell proliferation. PPARgamma promotes adipocyte differentiation to enhance blood glucose uptake.

[Related pathways]
* Fatty acid degradation; Primary bile acid biosynthesis; Glycerophospholipid metabolism; Adipocytokine signaling pathway
